MapMan bin: Cell cycle organisation > DNA replication > preinitiation
Species: Schrenkiella parvula
Database: MapMan bin assignment (PLAZA 5.0)
Identifier: 13.2.1
Parent bin: Cell cycle organisation > DNA replication
Child terms with annotated genes: Cell cycle organisation > DNA replication > preinitiation > origin recognition complex (7); Cell cycle organisation > DNA replication > preinitiation > MCM replicative DNA helicase complex (9); Cell cycle organisation > DNA replication > preinitiation > helicase auxiliary factor (CDT1) (2); Cell cycle organisation > DNA replication > preinitiation > helicase loading factor (CDC6) (1); Cell cycle organisation > DNA replication > preinitiation > DNA topoisomerase (TOP1) (3); Cell cycle organisation > DNA replication > preinitiation > DNA topoisomerase (TOP2) (1); Cell cycle organisation > DNA replication > preinitiation > chromatin stabilizing factor (TSK) (1)

Cell cycle organisation > DNA replication > preinitiation > origin recognition complex (7):
- Sp6g27470
- Sp1g21940
- Sp5g05460
- Sp6g04850
- Sp2g12590
- Sp4g19910
- Sp5g24800

Cell cycle organisation > DNA replication > preinitiation > MCM replicative DNA helicase complex (9):
Sp1g33770, Sp2g09450, Sp2g11130, Sp3g25380, Sp3g29720, Sp4g22880, Sp6g01940, Sp6g03640, SpUn0061_0030

Cell cycle organisation > DNA replication > preinitiation > helicase auxiliary factor (CDT1) (2):
Sp4g13750, Sp5g07740

Cell cycle organisation > DNA replication > preinitiation > helicase loading factor (CDC6) (1):
Sp4g12400

Cell cycle organisation > DNA replication > preinitiation > DNA topoisomerase (TOP1) (3):
- Sp6g17230
- Sp6g17220
- Sp7g24680

Cell cycle organisation > DNA replication > preinitiation > DNA topoisomerase (TOP2) (1):
- Sp7g26900

Cell cycle organisation > DNA replication > preinitiation > chromatin stabilizing factor (TSK) (1):
Sp3g16780
